Organism: Macaca mulatta

Ligands in cell-cell communication lists:
ADAM12: listed by ConnectomeDB2025; inferred from the human pair; PMID 10944520
ADAM15: listed by ConnectomeDB2025; inferred from the human pair; PMID 10944520
ADAM2: listed by ConnectomeDB2025; inferred from the human pair; PMID 21060781
F13A1: listed by ConnectomeDB2025; inferred from the human pair; PMID 10816592
FN1: listed by ConnectomeDB2025; inferred from the human pair; PMID 11839764
L1CAM: listed by ConnectomeDB2025; inferred from the human pair; PMID 10871287
PLAUR: listed by ConnectomeDB2025; inferred from the human pair; PMID 11053440
PLG (Plasminogen): listed by ConnectomeDB2025; inferred from the human pair; PMID 15247268
SPP1: listed by ConnectomeDB2025; inferred from the human pair; PMID 10593924, 16005200, 19417209
SVEP1: listed by ConnectomeDB2025; inferred from the human pair; PMID 35802072
TGM2: listed by ConnectomeDB2025; inferred from the human pair; PMID 10816592
TNC: listed by ConnectomeDB2025; inferred from the human pair; PMID 29259017
VCAM1: listed by ConnectomeDB2025; inferred from the human pair; PMID 10209034
VEGFA: listed by ConnectomeDB2025; inferred from the human pair; PMID 17363377
VEGFC: listed by ConnectomeDB2025; inferred from the human pair; PMID 15590642
VEGFD: listed by ConnectomeDB2025; inferred from the human pair; PMID 15590642
VWF: listed by ConnectomeDB2025; inferred from the human pair; PMID 10816592

Receptor: ITGA9